# Amino acid metabolism > biosynthesis > glutamate family > histidine > bifunctional phosphoribosyl-ATP diphosphatase and phosphoribosyl-AMP cyclohydrolase

Organism: Zoysia japonica ssp. nagirizaki
Source: MapMan bin assignment (PLAZA 5.0)

Genes assigned to this bin (1):
- Zjn_sc00016.1.g00240.1.sm.mkhc

Identifier: 4.1.1.2.3
Parent bin: Amino acid metabolism > biosynthesis > glutamate family > histidine
